L-leucine biosynthesis in Pseudohaemophilus paraphrohaemolyticus

Class: Amino-acid biosynthesis. Proteins placed by automatic annotation (unreviewed entries).

Sub-pathway: L-leucine from 3-methyl-2-oxobutanoate
Step 1 of 4: 2-isopropylmalate synthase (EC 2.3.3.13). Genes: leuA (DPV92_02455, A0A369ZV98)
  3-methyl-2-oxobutanoate + acetyl-CoA + H2O = (2S)-2-isopropylmalate + CoA + H(+) [RHEA:21524]
Step 2 of 4: 3-isopropylmalate dehydratase (EC 4.2.1.33). Genes: leuD (DPV92_05250, A0A369ZSZ0), leuC (DPV92_05255, A0A369ZV11)
  (2R,3S)-3-isopropylmalate = (2S)-2-isopropylmalate [RHEA:32287]
Step 3 of 4: 3-isopropylmalate dehydrogenase (EC 1.1.1.85). Genes: leuB (DPV92_01985, A0A369ZUZ7)
  (2R,3S)-3-isopropylmalate + NAD(+) = 4-methyl-2-oxopentanoate + CO2 + NADH [RHEA:32271]
Step 4 of 4: branched-chain-amino-acid transaminase (EC 2.6.1.42). Genes: DPV92_05360 (A0A369ZT57)
  L-isoleucine + 2-oxoglutarate = (S)-3-methyl-2-oxopentanoate + L-glutamate [RHEA:24801]
  L-valine + 2-oxoglutarate = 3-methyl-2-oxobutanoate + L-glutamate [RHEA:24813]
  L-leucine + 2-oxoglutarate = 4-methyl-2-oxopentanoate + L-glutamate [RHEA:18321]
